Glycerophospholipid metabolism - Thermoanaerobacter pseudethanolicus
KEGG pathway tpd00564
Organism: Thermoanaerobacter pseudethanolicus (Prokaryotes > Bacteria > Clostridia > Thermoanaerobacter)
The steps and any description are KEGG's general ones. This genome's genes are matched to them by orthology.
Class: Metabolism > Lipid metabolism

## Reactions
* Phosphatidate => CDP-diacylglycerol. CTP + Phosphatidate <=> Diphosphate + CDP-diacylglycerol (R01799, EC 2.7.7.41). Catalysed by phosphatidate cytidylyltransferase: Teth39_1219.
* 1,2-Diacyl-sn-glycerol => Phosphatidate. ATP + 1,2-Diacyl-sn-glycerol <=> ADP + Phosphatidate (R02240, EC 2.7.1.107). Catalysed by diacylglycerol kinase (ATP): Teth39_1366.
* sn-Glycero-3-phosphocholine => sn-Glycerol 3-phosphate + Choline. sn-Glycero-3-phosphocholine + H2O <=> Choline + sn-Glycerol 3-phosphate (R01030, EC 3.1.4.46). Catalysed by glycerophosphoryl diester phosphodiesterase: Teth39_0964.
* sn-Glycerol 3-phosphate <=> Glycerone phosphate. sn-Glycerol 3-phosphate + NAD+ <=> Glycerone phosphate + NADH + H+ (R00842, EC 1.1.1.94). Catalysed by glycerol-3-phosphate dehydrogenase (NAD(P)+): Teth39_0841.
* 1-Acyl-sn-glycerol 3-phosphate => Phosphatidate. Phosphatidate + CoA <=> 1-Acyl-sn-glycerol 3-phosphate + Acyl-CoA (R02241, EC 2.3.1.51). Catalysed by 1-acyl-sn-glycerol-3-phosphate acyltransferase: Teth39_0470, Teth39_1168.
* 2,3-Bis-(O-geranylgeranyl)-sn-glycerol 1-phosphate => 2,3-Bis-(O-phytanyl)-sn-glycerol 1-phosphate. 2,3-Bis-(O-phytanyl)-sn-glycerol 1-phosphate + 8 NAD+ <=> 2,3-Bis-(O-geranylgeranyl)-sn-glycerol 1-phosphate + 8 NADH + 8 H+ (R10325, EC 1.3.1.101). Catalysed by digeranylgeranylglycerophospholipid reductase: Teth39_1995.
* 2,3-Bis-(O-geranylgeranyl)-sn-glycerol 1-phosphate => 2,3-Bis-(O-phytanyl)-sn-glycerol 1-phosphate. 2,3-Bis-(O-phytanyl)-sn-glycerol 1-phosphate + 8 NADP+ <=> 2,3-Bis-(O-geranylgeranyl)-sn-glycerol 1-phosphate + 8 NADPH + 8 H+ (R10326, EC 1.3.1.101). Catalysed by digeranylgeranylglycerophospholipid reductase: Teth39_1995.
* 2,3-Bis-(O-geranylgeranyl)-sn-glycerol 1-phosphate => 2,3-Bis-(O-phytanyl)-sn-glycerol 1-phosphate. 2,3-Bis-(O-phytanyl)-sn-glycerol 1-phosphate + Acceptor <=> 2,3-Bis-(O-geranylgeranyl)-sn-glycerol 1-phosphate + Reduced acceptor (R10331, EC 1.3.7.11). Catalysed by digeranylgeranylglycerophospholipid reductase: Teth39_1995.
* sn-Glycerol 3-phosphate <=> Glycerone phosphate. sn-Glycerol 3-phosphate + NADP+ <=> Glycerone phosphate + NADPH + H+ (R00844, EC 1.1.1.94). Catalysed by glycerol-3-phosphate dehydrogenase (NAD(P)+): Teth39_0841.
* sn-Glycerol 3-phosphate <=> Glycerone phosphate. sn-Glycerol 3-phosphate + FAD <=> Glycerone phosphate + FADH2 (R00848, EC 1.1.5.3). Catalysed by glycerol-3-phosphate dehydrogenase: Teth39_0537.
* sn-Glycerol 3-phosphate => 1-Acyl-sn-glycerol 3-phosphate. Acyl phosphate + sn-Glycerol 3-phosphate <=> 1-Acyl-sn-glycerol 3-phosphate + Orthophosphate (R12241, EC 2.3.1.275). Catalysed by acyl phosphate:glycerol-3-phosphate acyltransferase: Teth39_0708, Teth39_0840.
* sn-Glycero-3-phosphoethanolamine => Ethanolamine + sn-Glycerol 3-phosphate. sn-Glycero-3-phosphoethanolamine + H2O <=> Ethanolamine + sn-Glycerol 3-phosphate (R01470, EC 3.1.4.46). Catalysed by glycerophosphoryl diester phosphodiesterase: Teth39_0964.
* CDP-diacylglycerol => Phosphatidylglycerophosphate. CDP-diacylglycerol + sn-Glycerol 3-phosphate <=> CMP + Phosphatidylglycerophosphate (R01801, EC 2.7.8.5). Catalysed by CDP-diacylglycerol---glycerol-3-phosphate 3-phosphatidyltransferase: Teth39_1193.
* CDP-diacylglycerol + Phosphatidylglycerol => Cardiolipin. Phosphatidylglycerol + CDP-diacylglycerol <=> Cardiolipin + CMP (R02030, EC 2.7.8.41). Catalysed by cardiolipin synthase (CMP-forming): Teth39_1541.
